Gut microbiome atlas model msp_0836: Phenylalanine, tyrosine and tryptophan biosynthesis
Organism: unclassified Muribaculaceae (metagenomic species pangenome msp_0836)
15 reactions.
The model file names no subsystems; reactions are grouped by the subsystem or pathway that their identifiers have in BiGG, VMH, KEGG or MetaCyc, so a group may be only a fragment of its pathway.

reaction | equation | compartment | EC | gene rule | PMID
L-Serine hydro-lyase (adding indoleglycerol-phosphate) | L-Serine + indol → H2O + L-Tryptophan | cytosol | 4.2.1.20 | - | -
L-Arogenate hydro-lyase (decarboxylating) | H+ + Pretyrosine → H2O + CO2 + L-Phenylalanine | cytosol | 4.2.1.51, 4.2.1.91 | - | -
Phosphoenolpyruvate:D-erythrose-4-phosphate | H2O + Phosphoenolpyruvate + D-Erythrose4-phosphate → Phosphate + H+ + DAHP | cytosol | 2.5.1.54, 4.1.2.15 | - | -
2-Dehydro-3-deoxy-D-arabino-heptonate 7-phosphate phosphate-lyase | DAHP → Phosphate + H+ + 5-Dehydroquinate | cytosol | 4.2.3.4, 4.6.1.3 | - | -
3-Dehydroquinate hydro-lyase | 5-Dehydroquinate → H2O + 3-Dehydroshikimate | cytosol | 4.2.1.10 | - | -
Shikimate:NADP+ 5-oxidoreductase | NADP + Shikimate ⇌ NADPH + H+ + 3-Dehydroshikimate | cytosol | 1.1.1.25, 1.1.1.282 | - | -
(1S,2R)-1-C-(indol-3-yl)glycerol 3-phosphate | Glyceraldehyde3-phosphate + indol → Indoleglycerol phosphate | cytosol | 4.1.2.8, 4.2.1.20 | - | -
ATP:shikimate 3-phosphotransferase | ATP + Shikimate → ADP + 3-phosphoshikimate | cytosol | 2.7.1.71 | - | -
Phosphoenolpyruvate:3-phosphoshikimate | Phosphoenolpyruvate + 3-phosphoshikimate ⇌ Phosphate + H+ + 5-O--1-Carboxyvinyl-3-phosphoshikimate | cytosol | 2.5.1.19 | - | -
5-O-(1-Carboxyvinyl)-3-phosphoshikimate phosphate-lyase | 5-O--1-Carboxyvinyl-3-phosphoshikimate → Phosphate + H+ + Chorismate | cytosol | 4.2.3.5 | - | -
Chorismate pyruvate-lyase (amino-accepting) | NH3 + Chorismate → H2O + Pyruvate + H+ + Anthranilate | cytosol | 4.1.3.27 | - | -
Chorismate pyruvate-lyase (amino-accepting) | L-Glutamine + Chorismate → Pyruvate + L-Glutamate + H+ + Anthranilate | cytosol | 4.1.3.27 | - | -
Chorismate pyruvatemutase | Chorismate → Prephenate | cytosol | 5.4.99.5 | - | -
Prephenate hydro-lyase (decarboxylating) | H+ + Prephenate → H2O + CO2 + Phenylpyruvate | cytosol | 4.2.1.51, 4.2.1.91 | - | -
Prephenate:NAD+ oxidoreductase(decarboxylating) | NAD + Prephenate → NADH + CO2 + p-hydroxyphenylpyruvate | cytosol | 1.3.1.12, 1.3.1.43, 1.3.1.52 | - | -